EMBL GEMs Agromyces flavus CPCC 202695: Amino acids and related molecules
Organism: Agromyces flavus CPCC 202695
13 reactions and 9 genes.
The model file names no subsystems; reactions are grouped by the subsystem or pathway that their identifiers have in BiGG, VMH, KEGG or MetaCyc, so a group may be only a fragment of its pathway.

- N2-Acetyl-L-ornithine + H2O => Acetate + L Ornithine in the cytosol. Acetylornithine deacetylase (EC 3.5.1.14, 3.5.1.16), encoded by WP_092676475.1.
- 2-Oxoglutarate + L Ornithine => L-Glutamate + L-Glutamate 5-semialdehyde in the cytosol. Ornithine transaminase (EC 2.6.1.13), no gene assigned.
- L-Arginine + H2O => Urea + L Ornithine in the cytosol. Arginase (EC 3.5.3.1), encoded by WP_092670948.1.
- (R)-2,3-Dihydroxy-3-methylpentanoate => H2O + R 2 Oxo 3 methylpentanoate in the cytosol. Dihydroxy acid dehydratase  2 3 dihydroxy 3 methylpentanoate, encoded by WP_092671646.1.
- H2O + L-Isoleucine + NAD+ <=> H+ + NADH + Ammonium + R 2 Oxo 3 methylpentanoate in the cytosol. Isoleucine dehydrogenase (EC 1.4.1.20, 1.4.1.9), encoded by WP_092675396.1.
- Reduced glutathione + H2O <=> Cys-Gly + L-Glutamate in the extracellular space. Gamma glutamyltransferase (EC 3.4.19, 3.4.19.13), encoded by WP_092674482.1.
- H2O + 4-Imidazolone-5-propanoate => N-Formimidoyl-L-glutamate in the cytosol. Imidazolonepropionase (EC 3.5.2, 3.5.2.7), encoded by WP_092674845.1.
- H2O + N-Formimidoyl-L-glutamate => L-Glutamate + Formamide in the cytosol. Formimidoylglutamase (EC 3.5.3.8), encoded by WP_092674811.1.
- O-Succinyl-L-homoserine + Methanethiol => H+ + L-Methionine + Succinate in the cytosol. O succinylhomoserine lyase  methanethiol (EC 4.2.99.9), no gene assigned.
- Hydrogen peroxide + L-Methionine => H2O + L methionine R oxide in the cytosol. L methionine R oxide  H2O2, encoded by WP_092675032.1.
- Reduced thioredoxin + L methionine R oxide => H2O + L-Methionine + Oxidized thioredoxin in the cytosol. L methionine R oxide reductase  trdrd, encoded by WP_092675032.1.
- Hydrogen peroxide + L-Methionine => H2O + L Methionine S oxide in the cytosol. L methionine S oxide reductase  H2O2, encoded by WP_092669674.1.
- Reduced thioredoxin + L Methionine S oxide => H2O + L-Methionine + Oxidized thioredoxin in the cytosol. L methionine S oxide reductase  trdrd (EC 1.8.4.13, 1.8.4.14), encoded by WP_092669674.1.

Genes: WP_092676475.1, WP_092670948.1, WP_092671646.1, WP_092674811.1, WP_092674482.1, WP_092675396.1, WP_092674845.1, WP_092675032.1, WP_092669674.1